# Spinocerebellar ataxia - Aotus nancymaae (Ma's night monkey)
KEGG pathway anan05017
Organism: Aotus nancymaae (Ma's night monkey) (Eukaryotes > Animals > Mammals > Primates)
The steps and any description are KEGG's general ones. This genome's genes are matched to them by orthology.
Class: Human Diseases > Neurodegenerative disease

The autosomal dominant spinocerebellar ataxias (SCAs) are a group of progressive neurodegenerative diseases characterised by loss of balance and motor coordination due to the primary dysfunction of the cerebellum. Compelling evidence points to major aetiological roles for transcriptional dysregulation, protein aggregation and clearance, autophagy, the ubiquitin-proteasome system, alterations of calcium homeostasis, mitochondria defects, toxic RNA gain-of-function mechanisms and eventual cell death with apoptotic features of neurons during SCA disease progression.

Interactions and regulation (reference wiring, genes placed by orthology):
* L-Glutamate activates GRM1 and GRIA1/GRIA2/GRIA3.
* GRM1 activates 105725245 [GNAQ].
* 105725245 [GNAQ] activates PLCB1 group (PLCB1, PLCB4, PLCB2, PLCB3).
* PLCB1 group activates Diacylglycerol and D-myo-Inositol 1,4,5-trisphosphate.
* D-myo-Inositol 1,4,5-trisphosphate activates ITPR1/ITPR2/ITPR3.
* Diacylglycerol activates PRKCA/PRKCB/PRKCG.
* PRKCA/PRKCB/PRKCG has lost its interaction with TRPC3.
* Calcium cation activates RYR1.
* ATXN2L group (ATXN2L, ATXN2, ATXN3L, ATXN3) activates ITPR1/ITPR2/ITPR3.
* PDYN activates GRIN1 group (GRIN1, GRIN2A, GRIN2B, GRIN2C, GRIN2D, GRIN3A, GRIN3B).
* PRKCA/PRKCB/PRKCG inhibits TRPC3.
* SPTBN2 inhibits GRM1.
* ATXN3L/ATXN3 indirectly inhibits the complex of PSMA6 group (PSMA6, PSMA4, PSMA7, PSMA8, PSMA5, PSMA1, PSMA3, PSMB6, PSMB7, PSMB3, PSMB2, PSMB5, PSMB1, PSMB4, 105722277 [PSMA6], 105710935 [PSMA7], 105728767 [PSMA1], 110569266 [PSMB2], 135270152 [PSMB5]) + PSMC2 group (PSMC2, PSMC4, PSMC6, PSMC3, PSMC5, PSMD2, PSMD1, PSMD3, PSMD9, PSMD12, PSMD11, PSMD6, PSMD7, PSMD13, PSMD4, PSMD14, PSMD8, ADRM1, SEM1, 105728210 [RPN13]).
* The complex of ERN1 + TRAF2 activates MAP3K5.
* MAP3K5 activates MAPK10/MAPK8/MAPK9.
* ATXN1L/ATXN1 inhibits KAT5.
* The complex of KAT5 + RORA has lost its interaction with ITPR1, ATP2A3/ATP2A1/ATP2A2, TRPC3, SLC1A6 and GRM1.
* AMBRA1 activates BECN2/BECN1 by phosphorylation.
* ATXN3L/ATXN3 has lost its interaction with BECN2/BECN1.
* PUM1/PUM2 has lost its interaction with ATXN1L/ATXN1.
* MTOR inhibits ULK1/ULK2 by phosphorylation.
* PIK3C3 activates 1-Phosphatidyl-1D-myo-inositol 3-phosphate.
* 1-Phosphatidyl-1D-myo-inositol 3-phosphate activates WIPI1/WIPI2.
* ATG2A/ATG2B binds WIPI1/WIPI2.
* TBPL2/TBP/TBPL1 has lost its interaction with XBP1 and MYOD1.
* TBPL2/TBP/TBPL1 inhibits RBPJL/RBPJ, SP1, GTF2B and NFYA.
* RELN activates VLDLR.
* VLDLR binds DAB1.
* DAB1 activates PIK3CB group (PIK3CB, PIK3CA, PIK3CD, PIK3R3, PIK3R2, PIK3R1).
* PIK3CB group activates AKT3/AKT2/AKT1.

Genes:
* PIK3C3 (105709033): (RefSeq) phosphatidylinositol 3-kinase catalytic subunit type 3 isoform X1 [K00914; EC 2.7.1.137]
* PIK3CB (105716473): phosphatidylinositol 4,5-bisphosphate 3-kinase catalytic subunit beta isoform isoform X1 [K00922; EC 2.7.1.153]
* PIK3CA (105730820): phosphatidylinositol 4,5-bisphosphate 3-kinase catalytic subunit alpha isoform isoform X1 [K00922; EC 2.7.1.153]
* PIK3CD (105731758): phosphatidylinositol 4,5-bisphosphate 3-kinase catalytic subunit delta isoform isoform X1 [K00922; EC 2.7.1.153]
* PIK3R3 (105705018): phosphatidylinositol 3-kinase regulatory subunit gamma isoform X1 [K02649]
* PIK3R2 (105711016): phosphatidylinositol 3-kinase regulatory subunit beta isoform X1 [K02649]
* PIK3R1 (105723946): phosphatidylinositol 3-kinase regulatory subunit alpha isoform X1 [K02649]
* PRKCA (105718208): protein kinase C alpha type isoform X3 [K02677; EC 2.7.11.13]
* PSMA1 (105720232): 20S proteasome subunit alpha 6 [K02725; EC 3.4.25.1]
* 105728767: 20S proteasome subunit alpha 6 [K02725; EC 3.4.25.1]
* PSMA3 (105716437): 20S proteasome subunit alpha 7 [K02727; EC 3.4.25.1]
* PSMA4 (105720872): 20S proteasome subunit alpha 3 [K02728; EC 3.4.25.1]
* PSMA5 (105727896): 20S proteasome subunit alpha 5 [K02729; EC 3.4.25.1]
* 105722277: 20S proteasome subunit alpha 1 [K02730; EC 3.4.25.1]
* PSMA6 (105728536): 20S proteasome subunit alpha 1 [K02730; EC 3.4.25.1]
* PSMA7 (105708804): (RefSeq) proteasome subunit alpha type-7 [K02731; EC 3.4.25.1]
* 105710935: proteasome subunit alpha type-7-like [K02731; EC 3.4.25.1]
* PSMA8 (105713475): (RefSeq) proteasome subunit alpha-type 8 isoform X1 [K02731; EC 3.4.25.1]
* PSMB1 (105726457): 20S proteasome subunit beta 6 [K02732; EC 3.4.25.1]
* PSMB2 (105708476): 20S proteasome subunit beta 4 [K02734; EC 3.4.25.1]
* 110569266: 20S proteasome subunit beta 4 [K02734; EC 3.4.25.1]
* PSMB3 (105717004): 20S proteasome subunit beta 3 [K02735; EC 3.4.25.1]
* PSMB4 (105724175): 20S proteasome subunit beta 7 [K02736; EC 3.4.25.1]
* PSMB5 (105727123): 20S proteasome subunit beta 5 [K02737; EC 3.4.25.1]
* 135270152: 20S proteasome subunit beta 5 [K02737; EC 3.4.25.1]
* PSMB6 (105722842): 20S proteasome subunit beta 1 [K02738; EC 3.4.25.1]
* PSMB7 (105721216): 20S proteasome subunit beta 2 [K02739; EC 3.4.25.1]
* PSMD2 (105720775): 26S proteasome regulatory subunit N1 [K03028]
* PSMD4 (135272278): 26S proteasome regulatory subunit N10 [K03029]
* PSMD14 (105708870): 26S proteasome regulatory subunit N11 [K03030]
* PSMD8 (105706081): 26S proteasome regulatory subunit N12 [K03031]
* PSMD1 (105704733): 26S proteasome regulatory subunit N2 [K03032]
* PSMD3 (105717035): 26S proteasome regulatory subunit N3 [K03033]
* PSMD12 (105718215): 26S proteasome regulatory subunit N5 [K03035]
* PSMD11 (105715063): 26S proteasome regulatory subunit N6 [K03036]
* PSMD6 (105728969): 26S proteasome regulatory subunit N7 [K03037]
* PSMD7 (105706857): 26S proteasome regulatory subunit N8 [K03038]
* PSMD13 (105719839): 26S proteasome regulatory subunit N9 [K03039]
* PSMC2 (105720169): 26S proteasome regulatory subunit T1 [K03061]
* PSMC4 (105723409): 26S proteasome regulatory subunit T3 [K03063]
* PSMC6 (105716417): 26S proteasome regulatory subunit T4 [K03064]
* PSMC3 (105717351): 26S proteasome regulatory subunit T5 [K03065]
* PSMC5 (105711219): 26S proteasome regulatory subunit T6 [K03066]
* TBPL2 (105716454): transcription initiation factor TFIID TATA-box-binding protein [K03120]
* TBP (105726456): transcription initiation factor TFIID TATA-box-binding protein [K03120]
* TBPL1 (105732399): transcription initiation factor TFIID TATA-box-binding protein [K03120]
* GTF2B (105725645): transcription initiation factor TFIIB [K03124]
* TRAF2 (105712159): TNF receptor-associated factor 2 [K03173; EC 2.3.2.27]
* CACNA1A (105720950): voltage-dependent calcium channel P/Q type alpha-1A [K04344]
* MAP3K5 (105732372): mitogen-activated protein kinase kinase kinase 5 [K04426; EC 2.7.11.25]
* MAPK10 (105707006): mitogen-activated protein kinase 10 isoform X1 [K04440; EC 2.7.11.24]
* MAPK8 (105709180): mitogen-activated protein kinase 8 isoform X1 [K04440; EC 2.7.11.24]
* MAPK9 (105716715): mitogen-activated protein kinase 9 isoform X1 [K04440; EC 2.7.11.24]
* AKT3 (105711102): RAC serine/threonine-protein kinase [K04456; EC 2.7.11.1]
* AKT2 (105723415): RAC serine/threonine-protein kinase [K04456; EC 2.7.11.1]
* AKT1 (105730139): RAC serine/threonine-protein kinase [K04456; EC 2.7.11.1]
* GRM1 (105717520): metabotropic glutamate receptor 1 [K04603]
* 105725245: guanine nucleotide-binding protein G(q) subunit alpha [K04634]
* SP1 (105715866): transcription factor Sp1 [K04684]
* KCNC3 (105724200): potassium voltage-gated channel Shaw-related subfamily C member 3 [K04889]
* KCND3 (105727945): potassium voltage-gated channel Shal-related subfamily D member 3 [K04893]
* ITPR1 (105730754): inositol 1,4,5-trisphosphate receptor type 1 [K04958]
* ITPR2 (105720568): inositol 1,4,5-trisphosphate receptor type 2 isoform X1 [K04959]
* ITPR3 (105723551): inositol 1,4,5-trisphosphate receptor type 3 [K04960]
* RYR1 (105707652): ryanodine receptor 1 [K04961]
* TRPC3 (105731366): transient receptor potential cation channel subfamily C member 3 [K04966]
* GRIA1 (105722087): glutamate receptor 1 [K05197]
* GRIA2 (105714537): glutamate receptor 2 [K05198]
* GRIA3 (105733158): glutamate receptor 3 [K05199]
* GRIN1 (105712228): glutamate receptor ionotropic, NMDA 1 [K05208]
* GRIN2A (105714343): glutamate receptor ionotropic, NMDA 2A [K05209]
* GRIN2B (105713863): glutamate receptor ionotropic, NMDA 2B [K05210]
* GRIN2C (105718145): glutamate receptor ionotropic, NMDA 2C [K05211]
* GRIN2D (105713004): glutamate receptor ionotropic, NMDA 2D [K05212]
* GRIN3A (105727319): glutamate receptor ionotropic, NMDA 3A [K05213]
* GRIN3B (105705872): glutamate receptor ionotropic, NMDA 3B [K05214]
* SLC1A6 (105720966): (RefSeq) excitatory amino acid transporter 4 isoform X1 [K05617]
* ATP2A3 (105714442): P-type Ca2+ transporter type 2A [K05853; EC 7.2.2.10]
* ATP2A1 (105725523): P-type Ca2+ transporter type 2A [K05853; EC 7.2.2.10]
* ATP2A2 (105728628): P-type Ca2+ transporter type 2A [K05853; EC 7.2.2.10]
* PLCB1 (105719088): 1-phosphatidylinositol 4,5-bisphosphate phosphodiesterase beta-1 isoform X1 [K05858; EC 3.1.4.11]
* PLCB4 (105719371): 1-phosphatidylinositol 4,5-bisphosphate phosphodiesterase beta-4 isoform X1 [K05858; EC 3.1.4.11]
* PLCB2 (105724146): 1-phosphatidylinositol 4,5-bisphosphate phosphodiesterase beta-2 isoform X1 [K05858; EC 3.1.4.11]
* PLCB3 (105724477): 1-phosphatidylinositol 4,5-bisphosphate phosphodiesterase beta-3 isoform X1 [K05858; EC 3.1.4.11]
* VDAC1 (105709659): voltage-dependent anion channel protein 1 [K05862]
* 105715904: voltage-dependent anion channel protein 1 [K05862]
* SLC25A6 (105711955): (RefSeq) ADP\/ATP translocase 3 [K05863]
* SLC25A4 (105717585): (RefSeq) ADP\/ATP translocase 1 [K05863]
* SLC25A31 (105731354): (RefSeq) ADP\/ATP translocase 4 isoform X1 [K05863]
* SLC25A5 (105733437): (RefSeq) ADP\/ATP translocase 2 [K05863]
* RBPJL (105727452): recombining binding protein suppressor of hairless [K06053]
* RBPJ (105730923): recombining binding protein suppressor of hairless [K06053]
* RELN (105720325): reelin [K06249; EC 3.4.21.-]
* ADRM1 (105708903): 26S proteasome regulatory subunit N13 [K06691]
* 105728210: 26S proteasome regulatory subunit N13 [K06691]
* PSMD9 (105734187): 26S proteasome regulatory subunit N4 [K06693]
* MTOR (105731780): (RefSeq) serine/threonine-protein kinase mTOR [K07203; EC 2.7.11.1]
* NFYA (105714596): nuclear transcription factor Y, alpha [K08064]
* ULK2 (105730708): (RefSeq) serine/threonine-protein kinase ULK2 [K08269; EC 2.7.11.1]
* ATG13 (105717333): (RefSeq) autophagy-related protein 13 isoform X1 [K08331]
* PIK3R4 (105727108): (RefSeq) phosphoinositide 3-kinase regulatory subunit 4 [K08333; EC 2.7.11.1]
* BECN2 (105711107): (RefSeq) beclin-2 [K08334]
* BECN1 (105711267): (RefSeq) beclin-1 isoform X1 [K08334]
* RORA (105710608): RAR-related orphan receptor alpha [K08532]
* 105708290: cytochrome c, somatic-like [K08738]
* 105717753: cytochrome c [K08738]
* 105718311: cytochrome c, somatic-like [K08738]
* 105726165: cytochrome c-like [K08738]
* 105727063: cytochrome c, somatic-like [K08738]
* 105732154: cytochrome c-like [K08738]
* 135270409: cytochrome c-like [K08738]
* 135271980: cytochrome c [K08738]
* ERN1 (105718231): serine/threonine-protein kinase/endoribonuclease IRE1 [K08852; EC 2.7.11.1, 3.1.26.-]
* GAS8 (105726515): AFG3 family protein [K08956; EC 3.4.24.-]
* AFG3L2 (105729359): AFG3 family protein [K08956; EC 3.4.24.-]
* XBP1 (105725788): (RefSeq) LOW QUALITY PROTEIN: X-box-binding protein 1 [K09027]
* MYOD1 (105720085): myogenic factor 3 [K09064]
* PPIF (105726724): peptidyl-prolyl isomerase F (cyclophilin D) [K09565; EC 5.2.1.8]
* SEM1 (105716190): (RefSeq) 26S proteasome complex subunit SEM1 [K10881]
* KAT5 (105724414): histone acetyltransferase HTATIP [K11304; EC 2.3.1.48]
* ATXN3L (105705630): ataxin-3 [K11863; EC 3.4.22.-]
* ATXN3 (105717773): ataxin-3 [K11863; EC 3.4.22.-]
* NOP56 (105719305): nucleolar protein 56 [K14564]
* VDAC2 (105716126): voltage-dependent anion channel protein 2 [K15040]
* VDAC3 (105733534): voltage-dependent anion channel protein 3 [K15041]
* PDYN (105719298): (RefSeq) proenkephalin-B [K15840]
* RB1CC1 (105710547): (RefSeq) RB1-inducible coiled-coil protein 1 isoform X1 [K17589]
* TWNK (105708166): twinkle mtDNA helicase [K17680; EC 5.6.2.3]
* ATG14 (105716393): (RefSeq) beclin 1-associated autophagy-related key regulator [K17889]
* ATG2A (105724454): (RefSeq) autophagy-related protein 2 homolog A isoform X1 [K17906]
* ATG2B (105730211): (RefSeq) autophagy-related protein 2 homolog B isoform X1 [K17906]
* WIPI1 (105718285): (RefSeq) WD repeat domain phosphoinositide-interacting protein 1 [K17908]
* WIPI2 (105719473): (RefSeq) WD repeat domain phosphoinositide-interacting protein 2 isoform X1 [K17908]
* PUM1 (105708460): pumilio RNA-binding family [K17943]
* PUM2 (105717930): pumilio RNA-binding family [K17943]
* AMBRA1 (105717331): (RefSeq) activating molecule in BECN1-regulated autophagy protein 1 isoform X1 [K17985]
* ATXN10 (105715199): ataxin-10 [K19323]
* BEAN1 (105728035): protein BEAN1 [K19324]
* PRKCB (105725611): protein kinase C beta type isoform X1 [K19662; EC 2.7.11.13]
* PRKCG (105732524): protein kinase C gamma type isoform X1 [K19663; EC 2.7.11.13]
* ATG101 (105715820): (RefSeq) autophagy-related protein 101 [K19730]
* VLDLR (105718753): (RefSeq) very low-density lipoprotein receptor isoform X2 [K20053]
* DAB1 (105710326): (RefSeq) disabled homolog 1 isoform X1 [K20054]
* CIC (105723452): capicua transcriptional repressor [K20225]
* MCU (105722627): (RefSeq) calcium uniporter protein, mitochondrial isoform X1 [K20858]
* NRBF2 (105712630): (RefSeq) nuclear receptor-binding factor 2 isoform X1 [K21246]
* 135273428: nuclear receptor-binding factor 2-like isoform X1 [K21246]
* ULK1 (105705163): (RefSeq) serine/threonine-protein kinase ULK1 [K21357; EC 2.7.11.1]
* OMA1 (105710197): metalloendopeptidase OMA1, mitochondrial [K23010; EC 3.4.24.-]
* ATXN1L (105706781): ataxin-1 [K23616]
* ATXN1 (105731505): ataxin-1 [K23616]
* ATXN2L (105725520): ataxin-2 [K23625]
* ATXN2 (105728609): ataxin-2 [K23625]
* FGF14 (105709115): fibroblast growth factor 14 [K23920]
* SPTBN2 (105706500): spectrin beta, non-erythrocytic 2 [K23932]
